(R)-pantothenate biosynthesis in Brettanomyces nanus

Class: Cofactor biosynthesis. Proteins placed by automatic annotation (unreviewed entries).

Sub-pathway: (R)-pantoate from 3-methyl-2-oxobutanoate
Step 1 of 2: 3-methyl-2-oxobutanoate hydroxymethyltransferase (EC 2.1.2.11). Genes: FOA43_001220 (A0A875S0Q1)
  (6R)-5,10-methylene-5,6,7,8-tetrahydrofolate + 3-methyl-2-oxobutanoate + H2O = 2-dehydropantoate + (6S)-5,6,7,8-tetrahydrofolate [RHEA:11824]

Sub-pathway: (R)-pantothenate from (R)-pantoate and beta-alanine
Step 1 of 1: pantoate--beta-alanine ligase (AMP-forming) (EC 6.3.2.1). Genes: FOA43_003181 (A0A875S7Z1)
  (R)-pantoate + beta-alanine + ATP = (R)-pantothenate + AMP + diphosphate + H(+) [RHEA:10912]
